Homoserine biosynthesis

Organism: Cucumis sativus
Source: Plant Reactome R-CSA-1119295; GO: L-homoserine biosynthetic process (GO:0009090)

Inferred computationally, by protein orthology, from the curated rice pathway; names of forms and residue numbers follow that pathway's proteins.

Part of: Amino acid biosynthesis

Steps in order:

(1) aspartate kinase
Inputs: L-Asp + ATP
Outputs: L-aspartyl-4-phosphate + ADP
Location: cytosol
Catalyst: aspartate kinase, aspartate kinase activity (EC 2.7.2.4)
Where:
  L-Asp = L-aspartate(1-)
  L-aspartyl-4-phosphate = 4-phospho-L-aspartic acid
  aspartate kinase = any of LOC101222001, LOC101202843
Followed by: step 2
Leads on, in another pathway, to: aspartate-semialdehyde dehydrogenase plastidic (in Lysine biosynthesis VI)

(2) aspartate-semialdehyde dehydrogenase
Inputs: L-aspartyl-4-phosphate + NADPH + H+
Outputs: L-aspartate-semialdehyde + NADP+ + Pi
Location: cytosol
Catalyst: aspartate-semialdehyde dehydrogenase, aspartate-semialdehyde dehydrogenase (NADP+) activity (EC 1.2.1.11)
Where:
  L-aspartate-semialdehyde = L-aspartic 4-semialdehyde
  aspartate-semialdehyde dehydrogenase = any of LOC101213242, LOC101206329
Followed by: step 3
Leads on, in another pathway, to: dihydrodipicolinate synthase (in Lysine biosynthesis I)

(3) homoserine dehydrogenase
Inputs: L-aspartate-semialdehyde + H+ + NAD(P)H
Outputs: homoserine + NAD(P)+
Location: cytosol
Catalyst: homoserine dehydrogenase, homoserine dehydrogenase activity (EC 1.1.1.3)
Where:
  NAD(P)H = any of NADH, NADPH
  homoserine = L-homoserine
  NAD(P)+ = any of NAD+, NADP+
  homoserine dehydrogenase = any of LOC101221069, LOC101202843
Leads on, in another pathway, to: homoserine kinase (in Methionine biosynthesis II)

Genes (5): LOC101202843, LOC101206329, LOC101213242, LOC101221069, LOC101222001